Amino Acid Metabolism in Waddlia chondrophila WSU 86 1044
Subsystem of EMBL GEMs Waddlia chondrophila WSU 86 1044, a genome-scale metabolic model of Waddlia chondrophila WSU 86 1044. It holds 5 reactions and 5 genes.
The model file names no subsystems; reactions are grouped by the subsystem or pathway that their identifiers have in BiGG, VMH, KEGG or MetaCyc, so a group may be only a fragment of its pathway.

- L-Alanine + H2O + NAD+ => H+ + NADH + Ammonium + Pyruvate in the cytosol. L-alanine dehydrogenase (EC 1.4.1.1), encoded by WP_013182679.1.
- LL-2,6-Diaminoheptanedioate + 2-Oxoglutarate => L-Glutamate + H+ + H2O + 2,3,4,5-Tetrahydrodipicolinate in the cytosol. LL-diaminopimelate aminotransferase (EC 2.6.1.83), encoded by WP_013181849.1.
- N2-Acetyl-L-ornithine + L-Glutamate <=> N-Acetyl-L-glutamate + Ornithine in the cytosol. Ornithine transacetylase (EC 2.3.1.35), no gene assigned.
- Glyceraldehyde 3-phosphate + L-Glutamine + Alpha-D-Ribose 5-phosphate => L-Glutamate + H+ + 3 H2O + Phosphate + Pyridoxal 5'-phosphate in the cytosol. Pyridoxal-5-phosphate synthase, encoded by WP_013182749.1 and WP_013182750.1.
- L-Glutamate 5-semialdehyde + H2O + NAD+ => L-Glutamate + 2 H+ + NADH in the cytosol. PUTA3 (EC 1.2.1.88), encoded by WP_013182885.1.

Genes: WP_013182679.1, WP_013181849.1, WP_013182749.1, WP_013182750.1, WP_013182885.1